External stimuli response > pathogen > pattern-triggered immunity (PTI) network > bacterial elicitor response
Spirodela polyrhiza, MapMan bin assignment (MapMan store resource 545)

Identifier: 26.9.1.1
Parent bin: External stimuli response > pathogen > pattern-triggered immunity (PTI) network
Child terms with annotated genes: External stimuli response > pathogen > pattern-triggered immunity (PTI) network > bacterial elicitor response > FLS2-BAK1 flagellin receptor complex (5); External stimuli response > pathogen > pattern-triggered immunity (PTI) network > bacterial elicitor response > protein kinase (BSK1) (1); External stimuli response > pathogen > pattern-triggered immunity (PTI) network > bacterial elicitor response > protein kinase (PCRK) (3)

External stimuli response > pathogen > pattern-triggered immunity (PTI) network > bacterial elicitor response > FLS2-BAK1 flagellin receptor complex (5):
spipo15g0004800 spipo23g0016900 spipo29g0024900 spipo30g0008400 spipo5g0036600

External stimuli response > pathogen > pattern-triggered immunity (PTI) network > bacterial elicitor response > protein kinase (BSK1) (1):
- spipo11g0038900

External stimuli response > pathogen > pattern-triggered immunity (PTI) network > bacterial elicitor response > protein kinase (PCRK) (3):
spipo11g0056300, spipo1g0025200, spipo23g0016600
